Glycine cleavage in Crocosphaera subtropica ATCC 51142

Genome GCF_000017845.1 (Cyanobacteriota); 5 of 5 orthologous groups present.

- GcvP1, Glycine cleavage system protein P (pyridoxal-binding), N-terminal domain (COG0403; EC 1.4.4.2): CCE_RS12355 (WP_009544701.1, 985 aa)
  N(6)-[(R)-lipoyl]-L-lysyl-[glycine-cleavage complex H protein] + glycine + H(+) = N(6)-[(R)-S(8)-aminomethyldihydrolipoyl]-L-lysyl-[glycine-cleavage complex H protein] + CO2
- GcvP2, Glycine cleavage system protein P (pyridoxal-binding), C-terminal domain (COG1003; EC 1.4.4.2): CCE_RS12355 (WP_009544701.1, 985 aa)
  N(6)-[(R)-lipoyl]-L-lysyl-[glycine-cleavage complex H protein] + glycine + H(+) = N(6)-[(R)-S(8)-aminomethyldihydrolipoyl]-L-lysyl-[glycine-cleavage complex H protein] + CO2
- GcvT, Glycine cleavage system protein T (aminomethyltransferase) (COG0404; EC 2.1.2.10): CCE_RS20465 (WP_009543596.1, 369 aa)
  N(6)-[(R)-S(8)-aminomethyldihydrolipoyl]-L-lysyl-[protein] + (6S)-5,6,7,8-tetrahydrofolate = N(6)-[(R)-dihydrolipoyl]-L-lysyl-[protein] + (6R)-5,10-methylene-5,6,7,8-tetrahydrofolate + NH4(+)
- GcvH, Glycine cleavage system protein H (lipoate-binding) (COG0509): CCE_RS12515 (WP_009544668.1, 133 aa)
- Lpd, Dihydrolipoyl dehydrogenase (COG1249; EC 1.8.1.4): CCE_RS03510 (WP_009545975.1, 477 aa), CCE_RS04070 (WP_009546089.1, 474 aa), CCE_RS15105 (WP_009547511.1, 475 aa), CCE_RS21780 (WP_009543324.1, 450 aa)
  N(6)-[(R)-dihydrolipoyl]-L-lysyl-[protein] + NAD(+) = N(6)-[(R)-lipoyl]-L-lysyl-[protein] + NADH + H(+)
